Organism: Oryza alta
Source: MapMan bin assignment (PLAZA 5.0)

Genes assigned to this bin (2):
- GWHGAZTO052779
- GWHGAZTO099176

MapMan bin: Protein translocation > nucleus > nucleocytoplasmic transport > nuclear pore complex (NPC) > transmembrane ring > nucleoporin (GP210)
Identifier: 23.5.1.1.4.1
Parent bin: Protein translocation > nucleus > nucleocytoplasmic transport > nuclear pore complex (NPC) > transmembrane ring
